Histidine metabolism - Pelagerythrobacter marensis
KEGG pathway amx00340
Organism: Pelagerythrobacter marensis (Prokaryotes > Bacteria > Alphaproteobacteria > Pelagerythrobacter)
The steps and any description are KEGG's general ones. This genome's genes are matched to them by orthology.
Class: Metabolism > Amino acid metabolism

## Histidine biosynthesis, PRPP => histidine (module M00026, complete in this genome)
(1) 5-Phospho-alpha-D-ribose 1-diphosphate <=> 1-(5-Phospho-D-ribosyl)-ATP. 1-(5-Phospho-D-ribosyl)-ATP + Diphosphate <=> ATP + 5-Phospho-alpha-D-ribose 1-diphosphate (R01071, EC 2.4.2.17). Catalysed by ATP phosphoribosyltransferase: AM2010_1111; ATP phosphoribosyltransferase regulatory subunit: AM2010_1250.
(2) 1-(5-Phospho-D-ribosyl)-ATP => Phosphoribosyl-AMP. 1-(5-Phospho-D-ribosyl)-ATP + H2O <=> Phosphoribosyl-AMP + Diphosphate (R04035, EC 3.6.1.31). Catalysed by phosphoribosyl-ATP pyrophosphohydrolase: AM2010_1730.
(3) Phosphoribosyl-AMP => 5-(5-Phospho-D-ribosylaminoformimino)-1-(5-phosphoribosyl)-imidazole-4-carboxamide. Phosphoribosyl-AMP + H2O <=> 5-(5-Phospho-D-ribosylaminoformimino)-1-(5-phosphoribosyl)-imidazole-4-carboxamide (R04037, EC 3.5.4.19). Catalysed by phosphoribosyl-AMP cyclohydrolase: AM2010_868.
(4) 5-(5-Phospho-D-ribosylaminoformimino)-1-(5-phosphoribosyl)-imidazole-4-carboxamide <=> N-(5'-Phospho-D-1'-ribulosylformimino)-5-amino-1-(5''-phospho-D-ribosyl)-4-imidazolecarboxamide (R04640, EC 5.3.1.16). Catalysed by phosphoribosylformimino-5-aminoimidazole carboxamide ribotide isomerase: AM2010_203.
(5) N-(5'-Phospho-D-1'-ribulosylformimino)-5-amino-1-(5''-phospho-D-ribosyl)-4-imidazolecarboxamide => D-erythro-1-(Imidazol-4-yl)glycerol 3-phosphate. N-(5'-Phospho-D-1'-ribulosylformimino)-5-amino-1-(5''-phospho-D-ribosyl)-4-imidazolecarboxamide + L-Glutamine <=> D-erythro-1-(Imidazol-4-yl)glycerol 3-phosphate + 1-(5'-Phosphoribosyl)-5-amino-4-imidazolecarboxamide + L-Glutamate (R04558, EC 4.3.2.10). Catalysed by imidazole glycerol-phosphate synthase subunit HisF: AM2010_204; imidazole glycerol-phosphate synthase subunit HisH: AM2010_202.
(6) D-erythro-1-(Imidazol-4-yl)glycerol 3-phosphate => 3-(Imidazol-4-yl)-2-oxopropyl phosphate. D-erythro-1-(Imidazol-4-yl)glycerol 3-phosphate <=> 3-(Imidazol-4-yl)-2-oxopropyl phosphate + H2O (R03457, EC 4.2.1.19). Catalysed by imidazoleglycerol-phosphate dehydratase: AM2010_201.
(7) 3-(Imidazol-4-yl)-2-oxopropyl phosphate <=> L-Histidinol phosphate. L-Histidinol phosphate + 2-Oxoglutarate <=> 3-(Imidazol-4-yl)-2-oxopropyl phosphate + L-Glutamate (R03243, EC 2.6.1.9). Catalysed by histidinol-phosphate aminotransferase: AM2010_2592.
(8) L-Histidinol phosphate => L-Histidinol. L-Histidinol phosphate + H2O <=> L-Histidinol + Orthophosphate (R03013, EC 3.1.3.15). Catalysed by histidinol-phosphatase: AM2010_2096.
(9) L-Histidinol => L-Histidinal. L-Histidinol + NAD+ <=> L-Histidinal + NADH + H+ (R03012, EC 1.1.1.23). Catalysed by histidinol dehydrogenase: AM2010_1112.
(10) L-Histidinal => L-Histidine. L-Histidinal + H2O + NAD+ <=> L-Histidine + NADH + H+ (R01163, EC 1.1.1.23). Catalysed by histidinol dehydrogenase: AM2010_1112.

## Further reactions
- L-Histidine => Hercynine. L-Histidine + 3 S-Adenosyl-L-methionine + H+ <=> Hercynine + 3 S-Adenosyl-L-homocysteine (R01169, EC 2.1.1.44). Catalysed by L-histidine Nalpha-methyltransferase: AM2010_463.

## Modules complete in this genome
- Histidine biosynthesis, PRPP => histidine (M00026)
